Glutathione metabolism in Zalophus californianus

Class: Sulfur metabolism. Proteins placed by automatic annotation (unreviewed entries).

Member: gamma-glutamyltransferase (EC 2.3.2.2); glutathione gamma-glutamate hydrolase (EC 3.4.19.13). Genes: GGT7 (A0A6J2FE55)
  an N-terminal (5-L-glutamyl)-[peptide] + an alpha-amino acid = 5-L-glutamyl amino acid + an N-terminal L-alpha-aminoacyl-[peptide] [RHEA:23904]
  an S-substituted glutathione + H2O = an S-substituted L-cysteinylglycine + L-glutamate [RHEA:59468]
  glutathione + H2O = L-cysteinylglycine + L-glutamate [RHEA:28807]
Member: glutathione gamma-glutamate hydrolase (EC 3.4.19.13); gamma-glutamyltransferase (EC 2.3.2.2). Genes: GGT1 (A0A6J2BI98)
  an S-substituted glutathione + H2O = an S-substituted L-cysteinylglycine + L-glutamate [RHEA:59468]
  an N-terminal (5-L-glutamyl)-[peptide] + an alpha-amino acid = 5-L-glutamyl amino acid + an N-terminal L-alpha-aminoacyl-[peptide] [RHEA:23904]
  glutathione + H2O = L-cysteinylglycine + L-glutamate [RHEA:28807]
Member: glutathione gamma-glutamate hydrolase (EC 3.4.19.13); gamma-glutamyltransferase (EC 2.3.2.2). Genes: GGT1 (A0A6J2BNC3), GGT7 (A0A6J2FBZ9)
  an S-substituted glutathione + H2O = an S-substituted L-cysteinylglycine + L-glutamate [RHEA:59468]
  glutathione + H2O = L-cysteinylglycine + L-glutamate [RHEA:28807]
  an N-terminal (5-L-glutamyl)-[peptide] + an alpha-amino acid = 5-L-glutamyl amino acid + an N-terminal L-alpha-aminoacyl-[peptide] [RHEA:23904]
Member: glutathione gamma-glutamate hydrolase (EC 3.4.19.13); gamma-glutamyltransferase (EC 2.3.2.2); leukotriene-C4 hydrolase (EC 3.4.19.14). Genes: GGT5 (A0A6J2BLP9)
  an S-substituted glutathione + H2O = an S-substituted L-cysteinylglycine + L-glutamate [RHEA:59468]
  glutathione + H2O = L-cysteinylglycine + L-glutamate [RHEA:28807]
  an N-terminal (5-L-glutamyl)-[peptide] + an alpha-amino acid = 5-L-glutamyl amino acid + an N-terminal L-alpha-aminoacyl-[peptide] [RHEA:23904]
  leukotriene C4 + H2O = leukotriene D4 + L-glutamate [RHEA:31563]
  S-[(2E,6E,10E)-geranylgeranyl]-L-glutathione + H2O = S-[(2E,6E,10E)-geranylgeranyl]-L-cysteinylglycine + L-glutamate [RHEA:65120]
